AGORA2 Klebsiella michiganensis FDAARGOS 66: Glyoxylate and dicarboxylate metabolism
Organism: Klebsiella michiganensis FDAARGOS 66
14 reactions and 21 genes.
Reactions are grouped by the subsystem they have in other AGORA2 strains.

1. Formate Dehydrogenase (FDH), EC 1.2.1.2
   Formate + NAD+ → CO2 + NADH  (cytoplasm)
   Genes: Klebsiella_michiganensis_FDAARGOS_66__.RAST.CDS.4845 or Klebsiella_michiganensis_FDAARGOS_66__.RAST.CDS.4843 or Klebsiella_michiganensis_FDAARGOS_66__.RAST.CDS.4842 or Klebsiella_michiganensis_FDAARGOS_66__.RAST.CDS.4844 or Klebsiella_michiganensis_FDAARGOS_66__.RAST.CDS.4873 or Klebsiella_michiganensis_FDAARGOS_66__.RAST.CDS.1980 or Klebsiella_michiganensis_FDAARGOS_66__.RAST.CDS.1981 or Klebsiella_michiganensis_FDAARGOS_66__.RAST.CDS.1978 or Klebsiella_michiganensis_FDAARGOS_66__.RAST.CDS.1979 or Klebsiella_michiganensis_FDAARGOS_66__.RAST.CDS.1982

2. Glyoxylate synthase, reversible (GLXS), EC 2.3.3.9
   CoA + H+ + L-malate ⇌ Acetyl-CoA + glyoxylate + H2O  (cytoplasm)
   Genes: Klebsiella_michiganensis_FDAARGOS_66__.RAST.CDS.2203

3. Glyoxylate Oxidase (GLXO1)
   glyoxylate + H2O + NAD+ → 2 H+ + NADH + oxalate(2-)  (cytoplasm)
   Genes: Klebsiella_michiganensis_FDAARGOS_66__.RAST.CDS.444 or Klebsiella_michiganensis_FDAARGOS_66__.RAST.CDS.615 or Klebsiella_michiganensis_FDAARGOS_66__.RAST.CDS.257

4. Ketohexokinase (D-Xylulose) (KHK2), EC 2.7.1.5
   ATP + D-xylulose → ADP + H+ + D-Xylulose 1-phosphate  (cytoplasm)

5. D-Fructose 1-Phosphate D-Glyceraldehyde-3-Phosphate-Lyase (FBA4), EC 4.1.2.19
   D-Xylulose 1-phosphate ⇌ Dihydroxyacetone phosphate + glycolaldehyde  (cytoplasm)

6. Glycolaldehyde dehydrogenase (GCALDDr), EC 1.2.1.21
   glycolaldehyde + H2O + NAD+ ⇌ glycolate + 2 H+ + NADH  (cytoplasm)
   Genes: Klebsiella_michiganensis_FDAARGOS_66__.RAST.CDS.4739

7. lacaldehyde reductase (S-propane-1,2-diol forming) (LCARS), EC 1.1.1.77
   H+ + (S)-lactaldehyde + NADH ⇌ (S)-propane-1,2-diol + NAD+  (cytoplasm)
   Genes: Klebsiella_michiganensis_FDAARGOS_66__.RAST.CDS.716

8. Phosphoglycolate Phosphatase (PGLYCP), EC 3.1.3.18
   2-phosphonatoglycolate(3-) + H2O → glycolate + phosphate  (cytoplasm)
   Genes: Klebsiella_michiganensis_FDAARGOS_66__.RAST.CDS.1486

9. (R,R)-tartrate carboxy-lyase (D-glycerate-forming), irreversible (TARCGLYLi)
   H+ + L-tartrate → CO2 + D-glycerate  (cytoplasm)
   Genes: Klebsiella_michiganensis_FDAARGOS_66__.RAST.CDS.4187 and Klebsiella_michiganensis_FDAARGOS_66__.RAST.CDS.4187

10. tartronate semialdehyde reductase, NADP (TRSARry), EC 1.1.1.60
   2-Hydroxy-3-oxopropanoate + H+ + NADPH ⇌ D-glycerate + NADP+  (cytoplasm)
   Genes: Klebsiella_michiganensis_FDAARGOS_66__.RAST.CDS.1265

11. L(+)-tartrate dehydratase (TARTD), EC 4.2.1.32
   L-tartrate → H2O + Oxaloacetate  (cytoplasm)
   Genes: Klebsiella_michiganensis_FDAARGOS_66__.RAST.CDS.1366 or Klebsiella_michiganensis_FDAARGOS_66__.RAST.CDS.1367

12. tartrate dehydrogenase (TARTRDH), EC 1.1.1.93
   NAD+ + L-tartrate ⇌ H+ + NADH + Oxaloglycolate  (cytoplasm)
   Genes: Klebsiella_michiganensis_FDAARGOS_66__.RAST.CDS.4187 and Klebsiella_michiganensis_FDAARGOS_66__.RAST.CDS.4187

13. meso-Tartaric acid:NAD+ oxidoreductase (TARTRDH2), EC 1.1.1.93
   NAD+ + meso-Tartrate ⇌ H+ + NADH + Oxaloglycolate  (cytoplasm)
   Genes: Klebsiella_michiganensis_FDAARGOS_66__.RAST.CDS.4187 and Klebsiella_michiganensis_FDAARGOS_66__.RAST.CDS.4187

14. tartronate semialdehyde reductase irreversible (TRSAR)
   2-Hydroxy-3-oxopropanoate + H+ + NADH → D-glycerate + NAD+  (cytoplasm)
   Genes: Klebsiella_michiganensis_FDAARGOS_66__.RAST.CDS.1265